Cytokinins 7-N-glucoside biosynthesis

Organism: Corchorus olitorius
Source: Plant Reactome R-COL-1119292; GO: cytokinin biosynthetic process (GO:0009691)

Inferred computationally, by protein orthology, from the curated rice pathway; names of forms and residue numbers follow that pathway's proteins.

Parent pathway: Hormone signaling, transport, and metabolism

Steps (the source gives no order):

Reaction 1: trans-zeatin+UDP-D-glucose->trans-zeatin-7-N-glucoside+UDP
trans-zeatin + UDP-Glc => trans-zeatin-7-N-glucoside + UDP
Compartment: cytosol
Where:
  UDP-Glc = UDP-alpha-D-glucose(2-)

Reaction 2: dihydrozeatin+UDP-D-glucose->dihydrozeatin-7-N-dihydrozeatin+UDP
dihydrozeatin + UDP-Glc => dihydrozeatin-7-N-dihydrozeatin + UDP
Compartment: cytosol

Reaction 3: isopentenyladenine+UDP-D-glucose->isopentenyladenine-7-N-glucoside+UDP
isopentenyladenine + UDP-Glc => isopentenyladenine-7-N-glucoside + UDP
Compartment: cytosol
Where:
  isopentenyladenine = N(6)-dimethylallyladenine

Reaction 4: benzyladenine+UDP-D-glucose->benzyladenine-7-N-glucoside+UDP
benzyladenine + UDP-Glc => benzyladenine-7-N-glucoside + UDP
Compartment: cytosol
Where:
  benzyladenine = N-benzyladenine

Reaction 5: kinetin+UDP-D-glucose->kinetin-7-N-glucoside+UDP
kinetin + UDP-Glc => kinetin-7-N-glucoside + UDP
Compartment: cytosol

Reaction 6: cis-zeatin+UDP-D-glucose->cis-zeatin-7-N-glucoside+UDP
cis-zeatin + UDP-Glc => cis-zeatin-7-N-glucoside + UDP
Compartment: cytosol
Catalysed by: Homologues of UDP-glucoronosyl and UDP-glucosyl transferase domain containing protein (LOC_OS07G13660.1), hexosyltransferase activity (EC 2.4.1)
Where:
  Homologues of UDP-glucoronosyl and UDP-glucosyl transferase domain containing protein (LOC_OS07G13660.1) = any of A0A1R3I1D3, A0A1R3HZJ3

Reaction 7: trans-zeatin-O-glucoside+UDP-D-glucose->trans-zeatin-O-glucoside-7-N-glucoside+UDP
trans-zeatin-O-glucoside + UDP-Glc => trans-zeatin-O-glucoside-7-N-glucoside + UDP
Compartment: cytosol

Genes (2): A0A1R3HZJ3, A0A1R3I1D3